Dimethylallyl diphosphate biosynthesis in Polaribacter reichenbachii

Class: Isoprenoid biosynthesis. Proteins placed by automatic annotation (unreviewed entries).

Other members. Genes: LPB301_16055 (A0A1B8TPW2)
